480036.3 (emmamglass/ProbioticsAndWomensHealth): Nicotinate and nicotinamide metabolism
Organism: Nocardia blacklockiae
23 reactions and 40 genes.
The model file names no subsystems; reactions are grouped by the subsystem or pathway that their identifiers have in BiGG, VMH, KEGG or MetaCyc, so a group may be only a fragment of its pathway.
Gene identifiers with a prefix, such as gqu:AWC35_02985, appear to be sequence matches in KEGG and can belong to other species.

reaction | equation | compartment | EC | gene rule | PMID
N-Formylmaleamic Acid Amidohydrolase | N-Formyl maleamic acid + H2O ⇌ Maleamate + Formate + H+ | cytosol | 3.5.1.106 | gqu:AWC35_02985 or ppt:PPS_4059 | -
Maleamate Amidohydrolase | NH3 + Maleate ⇌ H2O + Maleamate | cytosol | 3.5.1.107 | euz:DVS28_a2592 | -
L-Aspartate Oxidase | O2 + L-Aspartate → Iminoaspartate + H2O2 | cytosol | 1.4.3.16 | ntp:CRH09_13105 or nno:NONO_c64090 or nad:NCTC11293_06026 | -
L-aspartate:NADP+ oxidoreductase (deaminating) | NADP + L-Aspartate ⇌ NADPH + H+ + Iminoaspartate | cytosol | 1.4.1.21 | ldn:H9L06_04415 | -
L-aspartate:NAD+ oxidoreductase (deaminating) | NAD + L-Aspartate ⇌ NADH + H+ + Iminoaspartate | cytosol | 1.4.1.21 | ldn:H9L06_04415 | -
Quinolinate Synthase | Glycerone-phosphate + Iminoaspartate → Quinolinate + 2 H2O + Phosphate + H+ | cytosol | 2.5.1.72 | nsr:NS506_03464 or saga:M5M_19155 | -
NAD diphosphatase | H2O + NAD → Nicotinamide ribonucleotide + AMP + 2 H+ | cytosol | 3.6.1.22, 3.6.1.9 | nno:NONO_c14690 or paeq:R50912_33060 or mpa:MAP_3299c | -
Nicotinamide ribonucleotide phosphohydrolase | H2O + Nicotinamide ribonucleotide ⇌ N-Ribosylnicotinamide + Phosphate | cytosol | 3.1.3.5 | bana:BARAN1_0251 or atu:Atu3770 or aja:AJAP_41355 or saal:L336_0365 or ntp:CRH09_16345 | -
N-ribosylnicotinamide ribohydrolase | H2O + N-Ribosylnicotinamide → Nicotinamide + beta-D-Ribofuranose + H+ | cytosol | 3.2.2.-, 3.2.2.1 | ntp:CRH09_21295 or phh:AFB00_30035 or jag:GJA_383 | -
N-Ribosylnicotinamide:orthophosphate ribosyltransferase | Phosphate + N-Ribosylnicotinamide ⇌ H+ + Nicotinamide + Ribose 1-phosphate | cytosol | 2.4.2.1 | ntp:CRH09_06395 | -
Nicotinamidase | H2O + Nicotinamide ⇌ NH3 + Niacin | cytosol | 3.5.1.19, 3.5.1.4 | mmin:MMIN_37020 or nod:FOH10_24830 | -
Nicotinate Phosphoribosyltransferase | PPi + Nicotinate ribonucleotide ⇌ PRPP + Niacin | cytosol | 2.4.2.11 | aaxa:NCTC10138_01451 or ntp:CRH09_07240 | -
Nicotinate D-ribonucleoside:orthophosphate ribosyltransferase | Nicotinate D-ribonucleoside + Phosphate ⇌ H+ + Niacin + Ribose 1-phosphate | cytosol | 2.4.2.1 | ntp:CRH09_06395 | -
nicotinate:NADP+ 6-oxidoreductase (hydroxylating) | H2O + NADP + Niacin ⇌ 6-Hydroxynicotinate + NADPH + H+ | cytosol | 1.17.1.5 | dor:Desor_1381 or dti:Desti_0416 | -
Nicotinamide-D-ribonucleotide amidohydrolase | H2O + Nicotinamide ribonucleotide ⇌ NH3 + Nicotinate ribonucleotide | cytosol | 3.5.1.42 | nfa:NFA_11620 or ntp:CRH09_25335 | -
Deamino-NAD+ nucleotidohydrolase | H2O + Deamido-NAD ⇌ AMP + 2 H+ + Nicotinate ribonucleotide | cytosol | 3.6.1.22, 3.6.1.9 | nno:NONO_c14690 or paeq:R50912_33060 or mpa:MAP_3299c | -
Nicotinate D-ribonucleotide phosphohydrolase | H2O + Nicotinate ribonucleotide → Nicotinate D-ribonucleoside + Phosphate | cytosol | 3.1.3.5 | bana:BARAN1_0251 or atu:Atu3770 or aja:AJAP_41355 or saal:L336_0365 or ntp:CRH09_16345 | -
Atp:Nicotinamide-Nucleotide Adenylyltransferase, Nucleus | ATP + Nicotinate ribonucleotide → PPi + Deamido-NAD | cytosol | 2.7.7.1, 2.7.7.18 | mul:MUL_3692 or ntp:CRH09_10505 | -
Nad(+) Synthetase | Deamido-NAD + ATP + NH3 → NAD + PPi + AMP + 2 H+ | cytosol | 6.3.1.5, 6.3.5.1 | ntp:CRH09_28955 | -
Nad(+) Synthase (Glutamine-Hydrolysing) | H2O + ATP + L-Glutamine + Deamido-NAD → NAD + PPi + AMP + L-Glutamate + 2 H+ | cytosol | 6.3.5.1 | ntp:CRH09_22360 | -
Atp:Nicotinamide-Nucleotide Adenylyltransferase, Nucleus | ATP + Nicotinamide ribonucleotide ⇌ NAD + PPi | cytosol | 2.7.7.1, 2.7.7.18 | mul:MUL_3692 or ntp:CRH09_10505 | -
Nad(P)(+) Transhydrogenase (B-Specific) | NAD + NADPH ⇌ NADH + NADP | cytosol | 1.6.1.1, 1.6.1.2, 1.6.1.3 | nno:NONO_c11760 or nsl:BOX37_04965 or nno:NONO_c11770 | -
Rxnbwi-19.X | ATP + NAD ⇌ NADP + ADP + H+ | cytosol | 2.7.1.23 | afs:AFR_33235 or actn:L083_6440 or ams:AMIS_66040 or nno:NONO_c25920 | -

Genes: gqu:AWC35_02985, ppt:PPS_4059, ntp:CRH09_13105, nno:NONO_c64090, nad:NCTC11293_06026, ntp:CRH09_28955, nno:NONO_c14690, paeq:R50912_33060, mpa:MAP_3299c, nno:NONO_c11760, nsl:BOX37_04965, nno:NONO_c11770, afs:AFR_33235, actn:L083_6440, ams:AMIS_66040, nno:NONO_c25920, bana:BARAN1_0251, atu:Atu3770, aja:AJAP_41355, saal:L336_0365, ntp:CRH09_16345, nfa:NFA_11620, ntp:CRH09_25335, aaxa:NCTC10138_01451, ntp:CRH09_07240, ntp:CRH09_21295, phh:AFB00_30035, jag:GJA_383, ldn:H9L06_04415, nsr:NS506_03464, saga:M5M_19155, ntp:CRH09_06395, mul:MUL_3692, ntp:CRH09_10505, mmin:MMIN_37020, nod:FOH10_24830, dor:Desor_1381, dti:Desti_0416, euz:DVS28_a2592, ntp:CRH09_22360